Organism: Chiloscyllium punctatum. Proteins placed by automatic annotation (unreviewed entries).

Member: molybdopterin synthase sulfurtransferase (EC 2.8.1.11); molybdopterin-synthase adenylyltransferase (EC 2.7.7.80). Genes: MOCS3 (chiPu_0001103, A0A401RX51)
  [molybdopterin-synthase sulfur-carrier protein]-C-terminal Gly-Gly-AMP + S-sulfanyl-L-cysteinyl-[cysteine desulfurase] + AH2 = [molybdopterin-synthase sulfur-carrier protein]-C-terminal-Gly-aminoethanethioate + L-cysteinyl-[cysteine desulfurase] + A + AMP + 2 H(+) [RHEA:48612]
  [molybdopterin-synthase sulfur-carrier protein]-C-terminal Gly-Gly + ATP + H(+) = [molybdopterin-synthase sulfur-carrier protein]-C-terminal Gly-Gly-AMP + diphosphate [RHEA:43616]
Member: tRNA carboxymethyluridine synthase (EC 2.3.1.311). Genes: chiPu_0011087 (A0A401SQE3)
  uridine(34) in tRNA + acetyl-CoA + S-adenosyl-L-methionine + H2O = 5-(carboxymethyl)uridine(34) in tRNA + 5'-deoxyadenosine + L-methionine + CoA + 2 H(+) [RHEA:61020]
Other members. Genes: CTU1 (chiPu_0021052, A0A401RMH3), chiPu_0005600 (A0A401S9U6), CTU2 (chiPu_0006127, A0A401SBB7), chiPu_0008040 (A0A401SGR1), chiPu_0011209 (A0A401SQR4), chiPu_0012241 (A0A401STP3), chiPu_0012868 (A0A401SVH8), chiPu_0026448 (A0A401THR6)

Pathway: 5-methoxycarbonylmethyl-2-thiouridine-tRNA biosynthesis (trna modification) in Chiloscyllium punctatum.
